Pathway: Novobiocin biosynthesis - Aminipila butyrica
KEGG pathway abut00401
Organism: Aminipila butyrica (Prokaryotes > Bacteria > Clostridia > Aminipila)
Derived from the reference map by orthology, which does not show that the pathway is active here.
Class: Metabolism > Biosynthesis of other secondary metabolites

[Reactions]
- L-Tyrosine <=> 3-(4-Hydroxyphenyl)pyruvate. L-Tyrosine + 2-Oxoglutarate <=> 3-(4-Hydroxyphenyl)pyruvate + L-Glutamate (R00734, EC 2.6.1.1, 2.6.1.9). Catalysed by aspartate aminotransferase: Ami103574_08760; histidinol-phosphate aminotransferase: Ami103574_01780, Ami103574_12275; aspartate aminotransferase: Ami103574_06230.
- Prephenate => 3-(4-Hydroxyphenyl)pyruvate. Prephenate + NAD+ <=> 3-(4-Hydroxyphenyl)pyruvate + CO2 + NADH + H+ (R01728, EC 1.3.1.12). Catalysed by prephenate dehydrogenase: Ami103574_01430.
